Thiamine diphosphate biosynthesis in Allochromatium humboldtianum

Class: Cofactor biosynthesis. Proteins placed by automatic annotation (unreviewed entries).

Sub-pathway: thiamine phosphate from 4-amino-2-methyl-5-diphosphomethylpyrimidine and 4-methyl-5-(2-phosphoethyl)-thiazole
Step 1 of 1: thiamine phosphate synthase (EC 2.5.1.3). Genes: thiE (HW932_19255, A0A850RJW0)
  2-(2-carboxy-4-methylthiazol-5-yl)ethyl phosphate + 4-amino-2-methyl-5-(diphosphooxymethyl)pyrimidine + 2 H(+) = thiamine phosphate + CO2 + diphosphate [RHEA:47848]
  2-[(2R,5Z)-2-carboxy-4-methylthiazol-5(2H)-ylidene]ethyl phosphate + 4-amino-2-methyl-5-(diphosphooxymethyl)pyrimidine + 2 H(+) = thiamine phosphate + CO2 + diphosphate [RHEA:47844]
  4-methyl-5-(2-phosphooxyethyl)-thiazole + 4-amino-2-methyl-5-(diphosphooxymethyl)pyrimidine + H(+) = thiamine phosphate + diphosphate [RHEA:22328]

Sub-pathway: thiamine diphosphate from thiamine phosphate
Step 1 of 1: thiamine-phosphate kinase (EC 2.7.4.16). Genes: thiL (HW932_04775, A0A850RC77)
  thiamine phosphate + ATP = thiamine diphosphate + ADP [RHEA:15913]

Not placed at a step:
Member: phosphomethylpyrimidine synthase (EC 4.1.99.17). Genes: thiC (HW932_12905, A0A850RKY1)
  5-amino-1-(5-phospho-beta-D-ribosyl)imidazole + S-adenosyl-L-methionine = 4-amino-2-methyl-5-(phosphooxymethyl)pyrimidine + CO + 5'-deoxyadenosine + formate + L-methionine + 3 H(+) [RHEA:24840]
Member: thiazole synthase (EC 2.8.1.10). Genes: thiG (HW932_10805, A0A850RJM1)
  [ThiS sulfur-carrier protein]-C-terminal-Gly-aminoethanethioate + 2-iminoacetate + 1-deoxy-D-xylulose 5-phosphate = [ThiS sulfur-carrier protein]-C-terminal Gly-Gly + 2-[(2R,5Z)-2-carboxy-4-methylthiazol-5(2H)-ylidene]ethyl phosphate + 2 H2O + H(+) [RHEA:26297]
Other members. Genes: thiO (HW932_13865, A0A850RG20), HW932_19260 (A0A850RR64)
